# Chlorocyclohexane and chlorobenzene degradation - Acinetobacter calcoaceticus
KEGG pathway acal00361
Organism: Acinetobacter calcoaceticus (Prokaryotes > Bacteria > other Gammaproteobacteria > Acinetobacter)
Projected from a reference pathway through KEGG orthologs, so not all of it need apply to this organism.
Class: Metabolism > Xenobiotics biodegradation and metabolism

[Reactions]
- 2,5-Dichloro-carboxymethylenebut-2-en-4-olide => 2,5-Dichloro-4-oxohex-2-enedioate. 2,5-Dichloro-carboxymethylenebut-2-en-4-olide + H2O <=> 2,5-Dichloro-4-oxohex-2-enedioate (R06835, EC 3.1.1.45). Catalysed by carboxymethylenebutenolidase: BUM88_09435.
- cis-2-Chloro-4-carboxymethylenebut-2-en-1,4-olide => 2-Chloromaleylacetate. cis-2-Chloro-4-carboxymethylenebut-2-en-1,4-olide + H2O <=> 2-Chloromaleylacetate (R05511, EC 3.1.1.45). Catalysed by carboxymethylenebutenolidase: BUM88_09435.
- trans-4-Carboxymethylenebut-2-en-4-olide => 2-Maleylacetate. trans-4-Carboxymethylenebut-2-en-4-olide + H2O <=> 2-Maleylacetate (R06838, EC 3.1.1.45). Catalysed by carboxymethylenebutenolidase: BUM88_09435.
- 2,4-Dichlorophenol => 3,5-Dichlorocatechol. 2,4-Dichlorophenol + Oxygen + NADPH + H+ <=> 3,5-Dichlorocatechol + NADP+ + H2O (R03997, EC 1.14.13.20). Catalysed by 2,4-dichlorophenol 6-monooxygenase: BUM88_05190.
- 4-Chlorophenol => 4-Chlorocatechol. 4-Chlorophenol + Oxygen + NADPH + H+ <=> 4-Chlorocatechol + NADP+ + H2O (R05441, EC 1.14.13.20). Catalysed by 2,4-dichlorophenol 6-monooxygenase: BUM88_05190.
- 4-Chlorocatechol => 3-Chloro-cis,cis-muconate. 4-Chlorocatechol + Oxygen <=> 3-Chloro-cis,cis-muconate (R04258, EC 1.13.11.1). Catalysed by catechol 1,2-dioxygenase: BUM88_10620.
- cis-4-Carboxymethylenebut-2-en-4-olide => 2-Maleylacetate. cis-4-Carboxymethylenebut-2-en-4-olide + H2O <=> 2-Maleylacetate (R03893, EC 3.1.1.45). Catalysed by carboxymethylenebutenolidase: BUM88_09435.
- 3-Chloro-cis,cis-muconate => Protoanemonin. 3-Chloro-cis,cis-muconate <=> Protoanemonin + Hydrochloric acid + CO2 (R05390, EC 5.5.1.1). Catalysed by muconate cycloisomerase: BUM88_10610.
- Protoanemonin => cis-Acetylacrylate. Protoanemonin + H2O <=> cis-Acetylacrylate (R05510, EC 3.1.1.45). Catalysed by carboxymethylenebutenolidase: BUM88_09435.
- Tetrachlorocatechol => Tetrachloro-cis,cis-muconate. Tetrachlorocatechol + Oxygen <=> Tetrachloro-cis,cis-muconate (R09134, EC 1.13.11.1). Catalysed by catechol 1,2-dioxygenase: BUM88_10620.
- 2,3,5-Trichlorodienelactone => 2,3,5-Trichloromaleylacetate. 2,3,5-Trichlorodienelactone + H2O <=> 2,3,5-Trichloromaleylacetate (R09136, EC 3.1.1.45). Catalysed by carboxymethylenebutenolidase: BUM88_09435.
